Porphyrin metabolism - Alicyclobacillus dauci
KEGG pathway adau00860
Organism: Alicyclobacillus dauci (Prokaryotes > Bacteria > Bacilli > Alicyclobacillus)
Genes are placed on KEGG's reference pathway by orthology. The organism may not use every step.
Class: Metabolism > Metabolism of cofactors and vitamins

Porphyrins are a group of chemical compounds with the backbone ring structure consisting of four linked pyrrole units. Metal complexes of porphyrins, as well as those of corrinoids with the one-carbon shorter ring structure, play important biological roles. They include iron-containing heme, magnesium-containing chlorophyll, nickel-containing coenzyme F430 and cobalt-containing cobamide (such as vitamin B12 coenzyme) as shown in this map.

## Heme biosynthesis, plants and bacteria, glutamate => heme (module M00121, partly present)
(1) L-Glutamate => L-Glutamyl-tRNA(Glu). tRNA(Glu) + L-Glutamate + ATP <=> L-Glutamyl-tRNA(Glu) + Diphosphate + AMP (R05578, EC 6.1.1.17). Catalysed by glutamyl-tRNA synthetase: gltX (NZD86_10775).
(2) L-Glutamyl-tRNA(Glu) => (S)-4-Amino-5-oxopentanoate. L-Glutamyl-tRNA(Glu) + NADPH + H+ <=> (S)-4-Amino-5-oxopentanoate + tRNA(Glu) + NADP+ (R04109, EC 1.2.1.70). Catalysed by glutamyl-tRNA reductase: hemA (NZD86_10935).
(3) (S)-4-Amino-5-oxopentanoate => 5-Aminolevulinate. 5-Aminolevulinate <=> (S)-4-Amino-5-oxopentanoate (R02272, EC 5.4.3.8). Catalysed by glutamate-1-semialdehyde 2,1-aminomutase: NZD86_08440, hemL (NZD86_10960).
(4) 5-Aminolevulinate => Porphobilinogen. 2 5-Aminolevulinate <=> Porphobilinogen + 2 H2O (R00036, EC 4.2.1.24). Catalysed by porphobilinogen synthase: hemB (NZD86_10955).
(5) Porphobilinogen => Hydroxymethylbilane. 4 Porphobilinogen + H2O <=> Hydroxymethylbilane + 4 Ammonia (R00084, EC 2.5.1.61). Catalysed by hydroxymethylbilane synthase: hemC (NZD86_10945).
(6) Hydroxymethylbilane => Uroporphyrinogen III. Hydroxymethylbilane <=> Uroporphyrinogen III + H2O (R03165, EC 4.2.1.75). Catalysed by uroporphyrinogen-III synthase: NZD86_20940; uroporphyrinogen III methyltransferase / synthase: cobA (NZD86_04745).
(7) Uroporphyrinogen III => Coproporphyrinogen III. Uroporphyrinogen III <=> Coproporphyrinogen III + 4 CO2 (R03197, EC 4.1.1.37). Catalysed by uroporphyrinogen decarboxylase: hemE (NZD86_08235).
(8) Coproporphyrinogen III => Protoporphyrinogen IX. Reaction R03220 or R06895. No gene is listed for this step.
(9) Protoporphyrinogen IX => Protoporphyrin. Reaction R03222 or R09489 or R12605. No gene is listed for this step.
(10) Protoporphyrin => Heme. Protoporphyrin + Fe2+ <=> Heme + 2 H+ (R00310, EC 4.98.1.1). Catalysed by protoporphyrin/coproporphyrin ferrochelatase: hemH (NZD86_08230).

## Heme biosynthesis, bacteria, glutamyl-tRNA => coproporphyrin III => heme (module M00926, partly present)
(1) L-Glutamyl-tRNA(Glu) => (S)-4-Amino-5-oxopentanoate. Reaction R04109 (hemA), as in step 2 of module M00121.
(2) (S)-4-Amino-5-oxopentanoate => 5-Aminolevulinate. Reaction R02272 (NZD86_08440, hemL), as in step 3 of module M00121.
(3) 5-Aminolevulinate => Porphobilinogen. Reaction R00036 (hemB), as in step 4 of module M00121.
(4) Porphobilinogen => Hydroxymethylbilane. Reaction R00084 (hemC), as in step 5 of module M00121.
(5) Hydroxymethylbilane => Uroporphyrinogen III. Reaction R03165 (NZD86_20940, cobA), as in step 6 of module M00121.
(6) Uroporphyrinogen III => Coproporphyrinogen III. Reaction R03197 (hemE), as in step 7 of module M00121.
(7) Coproporphyrinogen III => Coproporphyrin III. Reaction R04178. No gene is listed for this step.
(8) Coproporphyrin III => Fe-coproporphyrin III. Fe-coproporphyrin III + 2 H+ <=> Coproporphyrin III + Fe2+ (R11329, EC 4.99.1.9). Catalysed by protoporphyrin/coproporphyrin ferrochelatase: hemH.
(9) Fe-coproporphyrin III => Heme. Fe-coproporphyrin III + 2 Hydrogen peroxide <=> Heme + 2 CO2 + 4 H2O (R11522, EC 1.3.98.5). Catalysed by hydrogen peroxide-dependent heme synthase: NZD86_11435.

## Cobalamin biosynthesis, cobyrinate a,c-diamide => cobalamin (module M00122, partly present)
(1) Cob(II)yrinate a,c diamide => Adenosyl cobyrinate a,c diamide. 2 ATP + 2 Cob(II)yrinate a,c diamide + [Reduced NADPH---hemoprotein reductase] <=> 2 Triphosphate + 2 Adenosyl cobyrinate a,c diamide + [Oxidized NADPH---hemoprotein reductase] (R12184, EC 2.5.1.17). Catalysed by cob(I)alamin adenosyltransferase: NZD86_09635, NZD86_10315.
(2) Adenosyl cobyrinate a,c diamide => Adenosyl cobyrinate hexaamide. Adenosyl cobyrinate a,c diamide + 4 L-Glutamine + 4 ATP + 4 H2O <=> Adenosyl cobyrinate hexaamide + 4 L-Glutamate + 4 Orthophosphate + 4 ADP (R05225, EC 6.3.5.10). Catalysed by adenosylcobyric acid synthase: NZD86_01440.
(3) Adenosyl cobyrinate hexaamide => Adenosyl cobinamide. ATP + Adenosyl cobyrinate hexaamide + (R)-1-Aminopropan-2-ol <=> ADP + Orthophosphate + Adenosyl cobinamide (R07302, EC 6.3.1.10). Catalysed by adenosylcobinamide-phosphate synthase: cbiB (NZD86_18140).
(4) Adenosyl cobinamide => Adenosyl cobinamide phosphate. Adenosyl cobinamide + ATP <=> Adenosyl cobinamide phosphate + ADP (R05221, EC 2.7.1.156). Catalysed by adenosylcobinamide kinase / adenosylcobinamide-phosphate guanylyltransferase: cobU (NZD86_09655). Alternatively: Adenosyl cobinamide + GTP <=> Adenosyl cobinamide phosphate + GDP (R06558, EC 2.7.1.156). Catalysed by adenosylcobinamide kinase / adenosylcobinamide-phosphate guanylyltransferase: cobU.
* Alternative to steps 3-4: Adenosyl cobyrinate hexaamide => Adenosyl cobinamide phosphate. Adenosyl cobyrinate hexaamide + D-1-Aminopropan-2-ol O-phosphate + ATP <=> Adenosyl cobinamide phosphate + ADP + Orthophosphate (R06529, EC 6.3.1.10). Catalysed by adenosylcobinamide-phosphate synthase: cbiB.
(5) Adenosyl cobinamide phosphate => Adenosine-GDP-cobinamide. Adenosyl cobinamide phosphate + GTP <=> Adenosine-GDP-cobinamide + Diphosphate (R05222, EC 2.7.7.62). Catalysed by adenosylcobinamide kinase / adenosylcobinamide-phosphate guanylyltransferase: cobU.
(6) New starting compound: Dimethylbenzimidazole => N1-(5-Phospho-alpha-D-ribosyl)-5,6-dimethylbenzimidazole. Reaction R04148. No gene is listed for this step.
(7) N1-(5-Phospho-alpha-D-ribosyl)-5,6-dimethylbenzimidazole => alpha-Ribazole. Reaction R04594. No gene is listed for this step.
(8) Adenosine-GDP-cobinamide + alpha-Ribazole => Cobamide coenzyme. Reaction R05223. No gene is listed for this step.

## Siroheme biosynthesis, glutamyl-tRNA => siroheme (module M00846, partly present)
(1) L-Glutamyl-tRNA(Glu) => (S)-4-Amino-5-oxopentanoate. Reaction R04109 (hemA), as in step 2 of module M00121.
(2) (S)-4-Amino-5-oxopentanoate => 5-Aminolevulinate. Reaction R02272 (NZD86_08440, hemL), as in step 3 of module M00121.
(3) 5-Aminolevulinate => Porphobilinogen. Reaction R00036 (hemB), as in step 4 of module M00121.
(4) Porphobilinogen => Hydroxymethylbilane. Reaction R00084 (hemC), as in step 5 of module M00121.
(5) Hydroxymethylbilane => Uroporphyrinogen III. Reaction R03165 (NZD86_20940, cobA), as in step 6 of module M00121.
(6) Uroporphyrinogen III => Precorrin 2. 2 S-Adenosyl-L-methionine + Uroporphyrinogen III <=> 2 S-Adenosyl-L-homocysteine + Precorrin 2 (R03194, EC 2.1.1.107). Catalysed by uroporphyrinogen III methyltransferase / synthase: cobA.
(7) Precorrin 2 => Sirohydrochlorin. Precorrin 2 + NAD+ <=> Sirohydrochlorin + NADH + H+ (R03947, EC 1.3.1.76). Catalysed by precorrin-2 dehydrogenase: NZD86_04730.
(8) Sirohydrochlorin => Siroheme. Reaction R02864. No gene is listed for this step.

## Further reactions
* Cobyrinate => Cob(II)yrinate a,c diamide. Cobyrinate + 2 L-Glutamine + 2 ATP + 2 H2O <=> Cob(II)yrinate a,c diamide + 2 L-Glutamate + 2 ADP + 2 Orthophosphate (R05815, EC 6.3.5.11). Catalysed by cobyrinic acid a,c-diamide synthase: NZD86_01435.
* Hydrogenobyrinate => Hydrogenobyrinate a,c diamide. Hydrogenobyrinate + 2 L-Glutamine + 2 ATP + 2 H2O <=> Hydrogenobyrinate a,c diamide + 2 Orthophosphate + 2 L-Glutamate + 2 ADP (R05224, EC 6.3.5.9). Catalysed by cobyrinic acid a,c-diamide synthase: NZD86_01435.
* Cob(I)yrinate a,c diamide => Adenosyl cobyrinate a,c diamide. Cob(I)yrinate a,c diamide + ATP <=> Adenosyl cobyrinate a,c diamide + Triphosphate (R05220, EC 2.5.1.17). Catalysed by cob(I)alamin adenosyltransferase: NZD86_09635, NZD86_10315.
* Uroporphyrinogen I => Coproporphyrinogen I. Uroporphyrinogen I <=> Coproporphyrinogen I + 4 CO2 (R04972, EC 4.1.1.37). Catalysed by uroporphyrinogen decarboxylase: hemE.
* Heme => Heme O. Heme + H2O + trans,trans-Farnesyl diphosphate <=> Heme O + Diphosphate (R07411, EC 2.5.1.141). Catalysed by heme o synthase: cyoE (NZD86_16860).
* Cob(I)alamin => Cobamide coenzyme. ATP + Cob(I)alamin <=> Triphosphate + Cobamide coenzyme (R01492, EC 2.5.1.17). Catalysed by cob(I)alamin adenosyltransferase: NZD86_09635, NZD86_10315.
* Cobinamide => Adenosyl cobinamide. ATP + Cobinamide <=> Triphosphate + Adenosyl cobinamide (R07268, EC 2.5.1.17). Catalysed by cob(I)alamin adenosyltransferase: NZD86_09635, NZD86_10315.

## Compounds on the reference map, across all species
L-Glutamate; Heme; Glycine; L-Threonine; Cobamide coenzyme; 5-Aminolevulinate; Bilirubin; Biliverdin; Cytochrome c; Cob(II)alamin; Siroheme; Cob(I)alamin; Porphobilinogen; Aquacob(III)alamin; Hydroxymethylbilane; Uroporphyrinogen III; Protoporphyrinogen IX; Hemoglobin; Chlorophyllide; Protoporphyrin; Precorrin 2; Uroporphyrin III; 4,5-Dioxopentanoate; Cyanocobalamin; Protochlorophyllide; L-Glutamyl-tRNA(Glu); Transferrin[Fe(II)]2; Dimethylbenzimidazole; Transferrin[Fe(III)]2; (R)-1-Aminopropan-2-ol; Coproporphyrinogen III; Aminoimidazole ribotide; Magnesium protoporphyrin; (S)-4-Amino-5-oxopentanoate; D-1-Aminopropan-2-ol O-phosphate; Magnesium protoporphyrin monomethyl ester; N1-(5-Phospho-alpha-D-ribosyl)-5,6-dimethylbenzimidazole; Chlorophyll a; Chlorophyll b; Uroporphyrinogen I; Uroporphyrin I; Coproporphyrinogen I; Coproporphyrin I; Coproporphyrin III; Precorrin 3A; Cobyrinate; Cobinamide; alpha-Ribazole; Coenzyme F430; Sirohydrochlorin; Apoferritin; Apotransferrin; Oxyhemoglobin; Myoglobin; Cytochrome a; Catalase; Peroxidase; (3Z)-Phycocyanobilin; Bilirubin beta-diglucuronide; L-Urobilinogen; I-Urobilinogen; D-Urobilinogen; L-Urobilin; Urobilin; D-Urobilin; Pheophytin a; Bacteriopheophytin; (3Z)-Phycoerythrobilin; (3Z)-Phytochromobilin; Precorrin 6Y; Precorrin 6X; Hydrogenobyrinate; Precorrin 3B; Precorrin 4; Precorrin 8X; Precorrin 5; Hydrogenobyrinate a,c diamide; Cob(II)yrinate a,c diamide; Cob(I)yrinate a,c diamide; Adenosyl cobyrinate a,c diamide; Adenosyl cobyrinate hexaamide; Adenosyl cobinamide; Adenosyl cobinamide phosphate; Adenosine-GDP-cobinamide; Bacteriochlorophyll a; Bacteriochlorophyll b; Cobalt-sirohydrochlorin; Cobalt-precorrin 4; Cobalt-precorrin 6; Cobalt-dihydro-precorrin 6; Cobalt-precorrin 8; 15,16-Dihydrobiliverdin; 13(1)-Hydroxy-magnesium-protoporphyrin IX 13-monomethyl ester; 13(1)-Oxo-magnesium-protoporphyrin IX 13-monomethyl ester; Divinylprotochlorophyllide; Divinyl chlorophyllide a; Divinylchlorophyll a; Zn-Bacteriochlorophyll a; L-Threonine O-3-phosphate; Fe2+; Fe3+; Heme A; Heme O; Cobalt-precorrin 5A; Cobalt-precorrin 5B; Cobalt-precorrin 7; 7(1)-Hydroxychlorophyllide a; Chlorophyllide b; Cobalt-factor III; Pheophorbide a; Red chlorophyll catabolite; Pyropheophorbide a; Primary fluorescent chlorophyll catabolite; 7(1)-Hydroxychlorophyll a; 3-Vinylbacteriochlorophyllide a; 3-Hydroxyethylbacteriochlorophyllide a; 3-Hydroxyethylchlorophyllide a; Bacteriochlorophyllide a; Bacteriochlorophyllide b; 8-Ethyl-12-methyl-3-vinylbacteriochlorophyllide d; Bacteriochlorophyllide d; Bacteriochlorophyllide c; Bacteriochlorophyll d; Bacteriochlorophyll c; Ferritin; 5-Oxo-delta-bilirubin; Geranylgeranyl bacteriochlorophyllide a; Fe-coproporphyrin III; 8,12-Diethyl-3-vinylbacteriochlorophyllide d; 12-Ethyl-8-propyl-3-vinylbacteriochlorophyllide d; 12-Ethyl-8-isobutyl-3-vinylbacteriochlorophyllide d; 8-Ethyl-12-methylbacteriochlorophyllide d; 8,12-Diethylbacteriochlorophyllide d; 12-Ethyl-8-propylbacteriochlorophyllide d; 12-Ethyl-8-isobutylbacteriochlorophyllide d; Geranylgeranyl bacteriochlorophyllide b; Nickel-sirohydrochlorin; Nickel-sirohydrochlorin a,c-diamide; 15,17(3)-Seco-F430-17(3)-acid; Bacteriochlorophyllide e; Biliverdin-IX-delta; Biliverdin-IX-beta; 5-Hydroxybenzimidazole; 12,18-Didecarboxysiroheme; Dihydro-heme d1; Heme d1; 5-Methoxybenzimidazole; 5-Methoxy-6-methylbenzimidazole

## Related pathways
* Purine metabolism; Alanine, aspartate and glutamate metabolism; Glycine, serine and threonine metabolism; Riboflavin metabolism
